Wybutosine-tRNA(Phe) biosynthesis in Trichoderma virens Gv29-8

Class: tRNA modification. Proteins placed by automatic annotation (unreviewed entries).

Member: tRNA 4-demethylwyosine synthase (AdoMet-dependent) (EC 4.1.3.44). Genes: TRIVIDRAFT_169759 (G9MSC0)
  N(1)-methylguanosine(37) in tRNA(Phe) + pyruvate + S-adenosyl-L-methionine = 4-demethylwyosine(37) in tRNA(Phe) + 5'-deoxyadenosine + L-methionine + CO2 + H2O [RHEA:36347]
Member: tRNA(Phe) (4-demethylwyosine(37)-C(7)) aminocarboxypropyltransferase (EC 2.5.1.114). Genes: TRIVIDRAFT_40129 (G9NAT5)
  4-demethylwyosine(37) in tRNA(Phe) + S-adenosyl-L-methionine = 4-demethyl-7-[(3S)-3-amino-3-carboxypropyl]wyosine(37) in tRNA(Phe) + S-methyl-5'-thioadenosine + H(+) [RHEA:36355]
Member: tRNA(Phe) {7-[3-amino-3-(methoxycarbonyl)propyl]wyosine(37)-N}-methoxycarbonyltransferase (EC 2.3.1.231); tRNA(Phe) [7-(3-amino-3-carboxypropyl)wyosine(37)-O]-methyltransferase (EC 2.1.1.290). Genes: TRIVIDRAFT_44191 (G9N2X3)
  7-[(3S)-(3-amino-3-methoxycarbonyl)propyl]wyosine(37) in tRNA(Phe) + S-adenosyl-L-methionine + CO2 = wybutosine(37) in tRNA(Phe) + S-adenosyl-L-homocysteine + 2 H(+) [RHEA:37119]
  7-[(3S)-3-amino-3-carboxypropyl]wyosine(37) in tRNA(Phe) + S-adenosyl-L-methionine = 7-[(3S)-(3-amino-3-methoxycarbonyl)propyl]wyosine(37) in tRNA(Phe) + S-adenosyl-L-homocysteine [RHEA:36903]
